Insertion of tail-anchored proteins into the endoplasmic reticulum membrane

Organism: Xenopus tropicalis
Source: Reactome R-XTR-9609523; GO: protein insertion into ER membrane (GO:0045048)

Inferred computationally, by protein orthology, from the curated human pathway; names of forms and residue numbers follow that pathway's proteins.

PMID: 21466504, 23417671, 27458190, 25713138, 28992441, 24981174, 23246001, 27193484, 25179605, 16777091, 21636303, 28104892, 23533635, 29689233, 23142665, 25535373, 29021347, 24392163, 25043001, 27905431, 21444755, 20676083, 23129660, 27284044, 20646998

Part of: Protein localization

Steps (the source gives no order):

Step 1. SGTA binds mislocalized membrane protein
Inputs: Mislocalized membrane protein + SGTA dimer
Outputs: Mislocalized membrane protein:SGTA dimer
Compartment: cytosol
Where:
  Mislocalized membrane protein = any of app, PRNP, VAMP2
  SGTA dimer = complex of 2 SGTA
  Mislocalized membrane protein:SGTA dimer = complex of Mislocalized membrane protein, SGTA dimer
PMID: 28104892, 23533635, 23129660, 23246001, 25179605

Step 2. SGTA binds Tail-anchored protein
Inputs: SGTA dimer + Tail-anchored proteins
Outputs: Tail-anchored protein:SGTA dimer
Compartment: cytosol
Where:
  Tail-anchored proteins = any of ALDH3A2-2, CYB5A-1, EMD, hmox1, SEC61B, STX1A, STX5, VAMP2, VAPA(2-249)
  Tail-anchored protein:SGTA dimer = complex of SGTA dimer, Tail-anchored proteins
PMID: 21466504, 28104892, 23129660, 25179605, 15708368

Genes (12): aldh3a2, app, cyb5a, emd, hmox1, prnp, sec61b, sgta, stx1a, stx5, vamp2, vapa